7,8-dihydroneopterin triphosphate biosynthesis in Trichophyton interdigitale MR816

Class: Cofactor biosynthesis. Proteins placed by automatic annotation (unreviewed entries).

Other members. Genes: H109_03359 (A0A059JAV2)
